Pathway: Ubiquinone and other terpenoid-quinone biosynthesis - Corynebacterium uberis
KEGG pathway cuw00130
Organism: Corynebacterium uberis (Prokaryotes > Bacteria > Actinomycetota > Corynebacterium)
The steps and any description are KEGG's general ones. This genome's genes are matched to them by orthology.
Only part of this genome's gene assignments is listed here.
Class: Metabolism > Metabolism of cofactors and vitamins

Ubiquinone (UQ), also called coenzyme Q, and plastoquinone (PQ) are electron carriers in oxidative phosphorylation and photosynthesis, respectively. The quinoid nucleus of ubiquinone is derived from the shikimate pathway; 4-hydroxybenzoate is directly formed from chorismate in bacteria, while it can be formed from either chorismate or tyrosine in yeast. The following biosynthesis of terpenoid moiety involves reactions of prenylation, decarboxylation, and three hydroxylations alternating with three methylations. The order of these reactions are somewhat different between bacteria and yeast. Phylloquinone (vitamin K1), menaquinone (vitamin K2), and tocopherol (vitamin E) are fat-soluble vitamins. Phylloquinone is a compound present in all photosynthetic plants serving as a cofactor for photosystem I-mediated electron transport. Menaquinone is an obligatory component of the electron-transfer pathway in bacteria.

Menaquinone biosynthesis, chorismate (+ polyprenyl-PP) => menaquinol (module M00116, partly present)
1. Chorismate <=> Isochorismate (R01717, EC 5.4.4.2). Catalysed by isochorismate synthase: LH390_01905, LH390_05110.
2. Isochorismate => 2-Succinyl-5-enolpyruvyl-6-hydroxy-3-cyclohexene-1-carboxylate. Isochorismate + 2-Oxoglutarate <=> 2-Succinyl-5-enolpyruvyl-6-hydroxy-3-cyclohexene-1-carboxylate + CO2 (R08165, EC 2.2.1.9). Catalysed by 2-succinyl-5-enolpyruvyl-6-hydroxy-3-cyclohexene-1-carboxylate synthase: menD (LH390_01580).
3. 2-Succinyl-5-enolpyruvyl-6-hydroxy-3-cyclohexene-1-carboxylate => (1R,6R)-6-Hydroxy-2-succinylcyclohexa-2,4-diene-1-carboxylate. Reaction R08166.
4. (1R,6R)-6-Hydroxy-2-succinylcyclohexa-2,4-diene-1-carboxylate => 2-Succinylbenzoate. 2-Succinylbenzoate + H2O <=> (1R,6R)-6-Hydroxy-2-succinylcyclohexa-2,4-diene-1-carboxylate (R04031, EC 4.2.1.113). Catalysed by o-succinylbenzoate synthase: LH390_01545.
5. 2-Succinylbenzoate => 2-Succinylbenzoyl-CoA. ATP + 2-Succinylbenzoate + CoA <=> AMP + Diphosphate + 2-Succinylbenzoyl-CoA (R04030, EC 6.2.1.26). Catalysed by o-succinylbenzoate---CoA ligase: menE (LH390_01495).
6. 2-Succinylbenzoyl-CoA <=> 1,4-Dihydroxy-2-naphthoyl-CoA. 2-Succinylbenzoyl-CoA <=> 1,4-Dihydroxy-2-naphthoyl-CoA + H2O (R07263, EC 4.1.3.36). Catalysed by naphthoate synthase: LH390_01540.
7. 1,4-Dihydroxy-2-naphthoyl-CoA => 1,4-Dihydroxy-2-naphthoate. Reaction R07262.
8. 1,4-Dihydroxy-2-naphthoate + all-trans-Polyprenyl diphosphate => Demethylmenaquinol. all-trans-Polyprenyl diphosphate + 1,4-Dihydroxy-2-naphthoate <=> Demethylmenaquinol + Diphosphate + CO2 (R10757, EC 2.5.1.74). Catalysed by 1,4-dihydroxy-2-naphthoate polyprenyltransferase: LH390_01485.
9. Demethylmenaquinol => Menaquinol. Demethylmenaquinol + S-Adenosyl-L-methionine <=> Menaquinol + S-Adenosyl-L-homocysteine (R09736, EC 2.1.1.163). Catalysed by demethylmenaquinone methyltransferase / 2-methoxy-6-polyprenyl-1,4-benzoquinol methylase: LH390_01595.

Further reactions
  2-Methoxy-6-all-trans-polyprenyl-1,4-benzoquinol => 5-Methoxy-2-methyl-3-(all-trans-polyprenyl)benzene-1,4-diol. S-Adenosyl-L-methionine + 2-Methoxy-6-all-trans-polyprenyl-1,4-benzoquinol <=> S-Adenosyl-L-homocysteine + 5-Methoxy-2-methyl-3-(all-trans-polyprenyl)benzene-1,4-diol (R09737, EC 2.1.1.201). Catalysed by demethylmenaquinone methyltransferase / 2-methoxy-6-polyprenyl-1,4-benzoquinol methylase: LH390_01595.
  2-Polyprenyl-6-methoxy-1,4-benzoquinone + S-Adenosyl-L-methionine <=> 2-Polyprenyl-3-methyl-6-methoxy-1,4-benzoquinone + S-Adenosyl-L-homocysteine (R08774). Catalysed by demethylmenaquinone methyltransferase / 2-methoxy-6-polyprenyl-1,4-benzoquinol methylase: LH390_01595.
